Organism: Pseudonocardia hydrocarbonoxydans. Proteins placed by automatic annotation (unreviewed entries).

Sub-pathway: FMN from riboflavin (ATP route)
Step 1 of 1: riboflavin kinase (EC 2.7.1.26); FAD synthase (EC 2.7.7.2). Genes: PHY01_18660 (A0A4Y3WL57)
  riboflavin + ATP = FMN + ADP + H(+) [RHEA:14357]
  FMN + ATP + H(+) = FAD + diphosphate [RHEA:17237]

Pathway: FMN biosynthesis (cofactor biosynthesis) in Pseudonocardia hydrocarbonoxydans.
